EMBL GEMs Aminomonas paucivorans DSM 12260: Nucleotide Metabolism
Organism: Aminomonas paucivorans DSM 12260
4 reactions and 4 genes.
The model file names no subsystems; reactions are grouped by the subsystem or pathway that their identifiers have in BiGG, VMH, KEGG or MetaCyc, so a group may be only a fragment of its pathway.

1. Adenylate kinase (Inorganic triphosphate), EC 2.7.4.3
   AMP + Inorganic triphosphate <=> ADP + Diphosphate  (cytosol)
   Genes: WP_006301258.1

2. CMP deaminase, EC 3.5.4.12
   CMP + H+ + H2O => Ammonium + UMP  (cytosol)
   Genes: WP_006301622.1

3. CTP synthase  NH3, EC 6.3.4.2
   ATP + Ammonium + UTP => ADP + CTP + 2 H+ + Phosphate  (cytosol)
   Genes: WP_006300550.1

4. 5-Methylcytosine aminohydrolase, EC 3.5.4.1
   H+ + H2O + 5-Methylcytosine <=> Ammonium + Thymine  (cytosol)
   Genes: WP_006300784.1

Genes: WP_006301258.1, WP_006301622.1, WP_006300550.1, WP_006300784.1